Organism: Zea mays CML277
Source: MaizeGDB_E2P2_CML277 E2P2 pathway table (computationally predicted pathway/genome database)

Steps:
1. S-adenosyl-L-methionine + L-selenomethionine => S-adenosyl-L-homocysteine + Se-methyl-Se-L-methionine (EC 2.1.1.12)
   enzyme: methionine S-methyltransferase, encoded by Zm00024ab363750
2. Se-methyl-Se-L-methionine + H+ => dimethylselenopropanoate-amine + CO2 (EC 4.1.1.-)
   no enzyme is linked to this step in the database
3. dimethylselenopropanoate-amine + dioxygen + H2O => 3-dimethylselenopropionaldehyde + ammonium + hydrogen peroxide (EC 1.4.3.-)
   no enzyme is linked to this step in the database
4. 3-dimethylselenopropionaldehyde + an oxidized electron carrier + H2O => dimethylselenoniopropanoate + a reduced two electron carrier + H+ (EC 1.2.-.-)
   no enzyme is linked to this step in the database
5. dimethylselenoniopropanoate => dimethyl selenide + acrylate + H+ (EC 4.4.1.-)
   no enzyme is linked to this step in the database

Genes (1): Zm00024ab363750

The pathway described above is: seleno-amino acid detoxification and volatilization II

Identifier: PWY-6935
Synonyms: Se volatilization II; Se-compound volatilization II; selenium compound volatilization II; Se-amino acid detoxification and volatilization II; dimethyl selenide biosynthesis II; seleno-amino acid detoxification and volatilization via DMSeP
Pathway class: Seleno-Amino Acid Detoxification
Linked pathways: L-selenomethionine -> seleno-amino acid detoxification and volatilization I -> seleno-amino acid biosynthesis (plants)
Expected taxonomic range: Viridiplantae
Expected taxonomic range: Viridiplantae
References: PMID 10759525, 15012198, 14748935, 19309459, 19800657, 21628258, 19656903, 12376649, 10889264

Summary (from the reference record of this pathway):
General Background Selenium is an essential micronutrient for animals and humans but has not yet been proven to be an essential micronutrient for land plants [PMID 11683552, 16307305]. There is evidence, however, of Chlamydomonas proteins that contains a selenocysteine residue suggesting that algal species might also require Se0 [PMID 17105189, 12110581]. The health requirement of Se0 for humans and animals can be met by crops and forage plants that contain selenocompounds. Helianthus annuus among the oilseed crops was shown to be a good source for this micronutrient [PMID 15012198]. In addition, there is evidence that certain seleno-compounds, including selenomethionine, have anti-carcinogenic properties [PMID 14748935]. Despite its importance as a micronutrient, higher concentrations of Se0 are toxic to humans, other animals, and plants largely because transporters and enzymes involved in sulfur and sulfo-compound metabolism can often erroneously substitute Se0 for sulfur and can misincorporate seleno-amino acids into proteins [PMID 21913064, 12753978, 16661781]. In general, plants take up both selenate and selenite from soil. A series of reduction steps converts selenate to selenide / hydrogen selenide and this is assimilated into the seleno-amino acids selenocysteine and selenomethionine [PMID 19309459]. In Se accumulator plants, these seleno-amino acids may be modified to create organic seleno-compounds for storage. Seasonal weeds like Silene gallica and Avena sterilis ludoviciana along with perennial weeds like Cirsium arvense employ this strategy and accumulate high amounts of Se0 [PMID 19800657]. Se accumulation can help to protect plants against attacks by prairie dogs, insects, and fungi (see refs in [PMID 21628258]). Other plants, like Arabidopsis thaliana col generate seleno-compounds as well, but rather than storing them, they transform them into less toxic volatile compounds such as dimethyl selenide (DMSe) that can then be released from the plants [PMID 10759525]. This process is also called phytovolatilization [PMID 19656903]. While these strategies directly benefit the plants that employ them, they can also be put to use for the phytoremediation of seleniferous soils that contain dangerously high amounts of Se0. Numerous insights into endogenous seleno-compound metabolism in plants have been gained through efforts to engineer plants that show improved selenium phytoremediation abilities [PMID 15005814, 19800657, 19893365, 17445958, 10759525]. About This Pathway To reduce the risk of misincorporating selenomethionine into proteins, this compound can be methylated to form the non-coding seleno-amino acid Se-methyl-Se-methionine. Some Se hyperaccumulating plants may sequester this compound. Both Se-non-accumulators and accumulators may also further metabolize Se-methyl-Se-methionine to produce the volatile dimethyl selenide. This could occur in at least two manners. Many plants, such as Arabidopsis, may simply break down Se-methyl-Se-methionine in a one-step process that could be based on chemical decomposition or enzyme catalysis [PMID 12376649]. However, as depicted in this pathway, halophytic species likely produce dimethyl selenide through a four-step process that mimics their dimethylsulfoniopropionate (DMSP) biosynthesis pathway. In Brassica juncea the intermediate compound dimethylselenoniopropionate serves as an excellent precursor for dimethyl selenide production [PMID 10759525]. Moreover, there is evidence that Spartina alterniflora produces dimethylselenoniopropionate when grown in the presence of elevated levels of selenate, providing further support for this biosynthetic route in planta. The Spartina enzymes shown to function in DMSP biosynthesis [PMID 10889264] may perform analogous functions in DMSeP production.
